EMBL GEMs Rhizobium lusitanum P1 7: Oxidative Phosphorylation
Organism: Rhizobium lusitanum P1 7
27 reactions and 36 genes.
The model file names no subsystems; reactions are grouped by the subsystem or pathway that their identifiers have in BiGG, VMH, KEGG or MetaCyc, so a group may be only a fragment of its pathway.

1. Cytochrome oxidase bo3 (ubiquinol-8: 4 protons) (periplasm) (CYTBO3_4pp)
   4 H+ [cytosol] + 0.5 O2 [cytosol] + Ubiquinol-8 [cytosol] → H2O [cytosol] + Ubiquinone-8 [cytosol] + 4 H+ [periplasm]
   Genes: WP_037200877.1 and WP_037200878.1 and WP_037200880.1 and WP_037200882.1

2. Glycerol-3-phosphate dehydrogenase (ubiquinone-8) (G3PD5)
   Glycerol 3-phosphate + Ubiquinone-8 → Dihydroxyacetone phosphate + Ubiquinol-8  (cytosol)
   Genes: WP_092575014.1

3. Glucose dehydrogenase (ubiquinone-8 as acceptor) (GLCDe)
   Ubiquinone-8 [cytosol] + D-Glucose [extracellular space] + H2O [extracellular space] → Ubiquinol-8 [cytosol] + D-Gluconate [extracellular space] + H+ [extracellular space]
   Genes: WP_037197509.1

4. Glucose dehydrogenase (ubiquinone-8 as acceptor) (periplasm) (GLCDpp)
   Ubiquinone-8 [cytosol] + D-Glucose [periplasm] + H2O [periplasm] → Ubiquinol-8 [cytosol] + D-Gluconate [periplasm] + H+ [periplasm]
   Genes: WP_037197509.1 or WP_092576257.1

5. Hydrogenase (ubiquinone-8: 2 protons) (HYD1)
   2 H+ [cytosol] + H2 [cytosol] + Ubiquinone-8 [cytosol] → Ubiquinol-8 [cytosol] + 2 H+ [extracellular space]
   Genes: WP_004112862.1 and WP_004112865.1 and WP_004112868.1

6. Hydrogenase (ubiquinone-8: 2 protons) (periplasm) (HYD1pp)
   2 H+ [cytosol] + H2 [cytosol] + Ubiquinone-8 [cytosol] → Ubiquinol-8 [cytosol] + 2 H+ [periplasm]
   Genes: WP_004112862.1 and WP_004112865.1 and WP_004112868.1

7. L-Lactate dehydrogenase (ubiquinone) (L_LACD2), EC 1.1.2.3
   L-Lactate + Ubiquinone-8 → Pyruvate + Ubiquinol-8  (cytosol)
   Genes: WP_037199469.1 or WP_092573796.1

8. Pyruvate oxidase (POX)
   H2O + Pyruvate + Ubiquinone-8 → Acetate + CO2 + Ubiquinol-8  (cytosol)
   Genes: WP_037197039.1

9. NADH dehydrogenase (ubiquinone-8 ) (NADH5)
   H+ + Nicotinamide adenine dinucleotide - reduced + Ubiquinone-8 → Nicotinamide adenine dinucleotide + Ubiquinol-8  (cytosol)
   Genes: WP_028753487.1 or WP_037202645.1

10. NADPH Quinone Reductase (Ubiquinone-8) (NADPHQR2)
   H+ + Nicotinamide adenine dinucleotide phosphate - reduced + Ubiquinone-8 → Nicotinamide adenine dinucleotide phosphate + Ubiquinol-8  (cytosol)
   Genes: WP_037200140.1 or WP_092573860.1

11. NAD transhydrogenase (NADTRHD), EC 1.6.1.3
   Nicotinamide adenine dinucleotide + Nicotinamide adenine dinucleotide phosphate - reduced → Nicotinamide adenine dinucleotide - reduced + Nicotinamide adenine dinucleotide phosphate  (cytosol)
   Genes: WP_037201823.1 or (WP_037196340.1 and WP_092573548.1) or (WP_092577796.1 and WP_092577798.1 and WP_092577800.1)

12. QRr
   H+ + Nicotinamide adenine dinucleotide phosphate - reduced + Ubiquinone → Nicotinamide adenine dinucleotide phosphate + Ubiquinol  (cytosol)
   Genes: WP_037193578.1

13. NAD(P) transhydrogenase (THD2), EC 1.6.1.1
   Nicotinamide adenine dinucleotide - reduced [cytosol] + Nicotinamide adenine dinucleotide phosphate [cytosol] + 2 H+ [extracellular space] → 2 H+ [cytosol] + Nicotinamide adenine dinucleotide [cytosol] + Nicotinamide adenine dinucleotide phosphate - reduced [cytosol]
   Genes: WP_037196340.1 and WP_092573548.1

14. NAD(P) transhydrogenase (periplasm) (THD2pp), EC 1.6.1.1
   Nicotinamide adenine dinucleotide - reduced [cytosol] + Nicotinamide adenine dinucleotide phosphate [cytosol] + 2 H+ [periplasm] → 2 H+ [cytosol] + Nicotinamide adenine dinucleotide [cytosol] + Nicotinamide adenine dinucleotide phosphate - reduced [cytosol]
   Genes: WP_037196340.1 and WP_092573548.1

15. Thioredoxin reductase (NADPH) (TRDR), EC 1.8.1.9
   H+ + Nicotinamide adenine dinucleotide phosphate - reduced + Oxidized thioredoxin → Nicotinamide adenine dinucleotide phosphate + Reduced thioredoxin  (cytosol)
   Genes: WP_037194627.1 or WP_037196692.1 or WP_092574639.1 or WP_092575006.1 or (WP_037194627.1 and WP_037195551.1)

16. CYO1a
   2 H+ [cytosol] + 2 Ferricytochrome c [cytosol] + Ubiquinol [cytosol] → 2 H+ [extracellular space] + 2 Ferrocytochrome c C42H53FeN8O6S2 [cytosol] + Ubiquinone [cytosol]

17. CYO1b
   0.5 O2 + 2 Ferrocytochrome c C42H53FeN8O6S2 → H2O + 2 Ferricytochrome c  (cytosol)
   Genes: WP_037198600.1 and WP_037198602.1 and WP_037198608.1 and WP_047638921.1

18. Dimethyl sulfoxide reductase (Demethylmenaquinol 8) (DMSOR2e)
   2-Demethylmenaquinol 8 [cytosol] + Dimethyl sulfoxide [extracellular space] → 2-Demethylmenaquinone 8 [cytosol] + Dimethyl sulfide [extracellular space] + H2O [extracellular space]

19. Hydrogenase (Demethylmenaquinone-8: 2 protons) (HYD3), EC 1.18.99.1
   2-Demethylmenaquinone 8 [cytosol] + 2 H+ [cytosol] + H2 [cytosol] → 2-Demethylmenaquinol 8 [cytosol] + 2 H+ [extracellular space]
   Genes: WP_004112862.1 and WP_004112865.1 and WP_004112868.1

20. Hydrogenase (Demethylmenaquinone-8: 2 protons) (periplasm) (HYD3pp), EC 1.18.99.1
   2-Demethylmenaquinone 8 [cytosol] + 2 H+ [cytosol] + H2 [cytosol] → 2-Demethylmenaquinol 8 [cytosol] + 2 H+ [periplasm]
   Genes: WP_004112862.1 and WP_004112865.1 and WP_004112868.1

21. NADH dehydrogenase (demethylmenaquinone-8 & 0 protons) (NADH9)
   2-Demethylmenaquinone 8 + H+ + Nicotinamide adenine dinucleotide - reduced → 2-Demethylmenaquinol 8 + Nicotinamide adenine dinucleotide  (cytosol)
   Genes: WP_028753487.1 or WP_037202645.1

22. Hydrogenase (menaquinone8: 2 protons) (periplasm) (HYD2pp)
   2 H+ [cytosol] + H2 [cytosol] + Menaquinone 8 [cytosol] → Menaquinol 8 [cytosol] + 2 H+ [periplasm]
   Genes: WP_004112862.1 and WP_004112865.1 and WP_004112868.1

23. Nitrate reductase (Menaquinol-8) (periplasm) (NO3R2pp)
   2 H+ [cytosol] + Menaquinol 8 [cytosol] + Nitrate [cytosol] → H2O [cytosol] + Menaquinone 8 [cytosol] + Nitrite [cytosol] + 2 H+ [periplasm]

24. L-Lactate dehydrogenase (menaquinone) (L_LACD3), EC 1.1.2.3
   L-Lactate + Menaquinone 8 → Menaquinol 8 + Pyruvate  (cytosol)
   Genes: WP_037199469.1 or WP_092573796.1

25. NADH dehydrogenase (menaquinone-8 & 0 protons) (NADH10)
   H+ + Menaquinone 8 + Nicotinamide adenine dinucleotide - reduced → Menaquinol 8 + Nicotinamide adenine dinucleotide  (cytosol)
   Genes: WP_028753487.1 or WP_037199918.1 or WP_037202645.1

26. NADPH Quinone Reductase (Menaquinone-8) (NADPHQR3)
   H+ + Menaquinone 8 + Nicotinamide adenine dinucleotide phosphate - reduced → Menaquinol 8 + Nicotinamide adenine dinucleotide phosphate  (cytosol)
   Genes: WP_037199918.1

27. Nitrite Reductase (NADH) (NTRIR2x), EC 1.7.1.4
   5 H+ + 3 Nicotinamide adenine dinucleotide - reduced + Nitrite → 2 H2O + 3 Nicotinamide adenine dinucleotide + Ammonium  (cytosol)
   Genes: WP_037191102.1 and WP_047555667.1

Genes: WP_037198600.1, WP_037198602.1, WP_037198608.1, WP_047638921.1, WP_037200877.1, WP_037200878.1, WP_037200880.1, WP_037200882.1, WP_092575014.1, WP_037197509.1, WP_092576257.1, WP_004112862.1, WP_004112865.1, WP_004112868.1, WP_037199469.1, WP_092573796.1, WP_028753487.1, WP_037199918.1, WP_037202645.1, WP_037200140.1, WP_092573860.1, WP_037201823.1, WP_037196340.1, WP_092573548.1, WP_092577796.1, WP_092577798.1, WP_092577800.1, WP_037191102.1, WP_047555667.1, WP_037197039.1, WP_037193578.1, WP_037194627.1, WP_037196692.1, WP_092574639.1, WP_092575006.1, WP_037195551.1